Organism: Colletotrichum shisoi. Proteins placed by automatic annotation (unreviewed entries).

Sub-pathway: L-cysteine from L-homocysteine and L-serine
Step 1 of 2: cystathionine beta-synthase (EC 4.2.1.22). Genes: CYS4 (CSHISOI_07508, A0A5Q4BLX8)
  L-homocysteine + L-serine = L,L-cystathionine + H2O [RHEA:10112]

Pathway: L-cysteine biosynthesis (amino-acid biosynthesis) in Colletotrichum shisoi.
